KBase model GCF_001022135.1: Fatty acid biosynthesis
Organism: Phytobacter ursingii
29 reactions and 20 genes.
The model file names no subsystems; reactions are grouped by the subsystem or pathway that their identifiers have in BiGG, VMH, KEGG or MetaCyc, so a group may be only a fragment of its pathway.

- ATP + H2CO3 + Holo-[carboxylase] <=> ADP + Phosphate + H+ + Carboxybiotin-carboxyl-carrier protein in the cytosol. biotin-carboxyl-carrier-protein:carbon-dioxide ligase (ADP-forming) (EC 6.3.4.14), encoded by AB182_RS18540 and AB182_RS28040 and AB182_RS28045 and AB182_RS23875.
- NADH + 2 H+ + (2E)-Dodecenoyl-[acp] => NAD + Dodecanoyl-ACP in the cytosol. Dodecanoyl-[acyl-carrier protein]:malonyl-CoA C-acyltransferase(decarboxylating, oxoacyl- and enoyl-reducing) (EC 1.3.1.9, 2.3.1.86), encoded by AB182_RS13005.
- Dodecanoyl-ACP + Malonyl-acyl-carrierprotein- => CO2 + 3-oxotetradecanoyl-acp + ACP in the cytosol. dodecanoyl-[acyl-carrier-protein]:malonyl-[acyl-carrier-protein] C-acyltransferase (decarboxylating) (EC 2.3.1.179, 2.3.1.180, 2.3.1.41), encoded by (AB182_RS09565 and AB182_RS20715 and AB182_RS09545) or AB182_RS06730.
- NADP + HMA <=> NADPH + 3-oxotetradecanoyl-acp in the cytosol. (3R)-3-Hydroxytetradecanoyl-[acyl-carrier-protein]:NADP+ oxidoreductase (EC 1.1.1.100, 2.3.1.85, 2.3.1.86), encoded by AB182_RS25535 and AB182_RS11645 and AB182_RS11560 and AB182_RS09555 and AB182_RS14520 and AB182_RS28775 and AB182_RS08360 and AB182_RS28195.
- CoA + H+ + hexadecanoyl-acp <=> Palmitoyl-CoA + ACP in the cytosol. [Acyl-carrier-protein] acetyltransferase, encoded by AB182_RS27630 and AB182_RS09550.
- H+ + Malonyl-CoA + ACP <=> CoA + Malonyl-acyl-carrierprotein- in the cytosol. Malonyl-CoA:[acyl-carrier-protein] S-malonyltransferase (EC 2.3.1.39, 2.3.1.85, 2.3.1.86), encoded by AB182_RS27630 and AB182_RS09550.
- Butyryl-ACP + Malonyl-acyl-carrierprotein- => CO2 + 3-Oxohexanoyl-[acp] + ACP in the cytosol. butyryl-[acyl-carrier protein]:malonyl-[acyl-carrier-protein] C-acyltransferase (decarboxylating) (EC 2.3.1.179, 2.3.1.180, 2.3.1.41), encoded by (AB182_RS09565 and AB182_RS20715 and AB182_RS09545) or AB182_RS06730.
- NADP + D-3-Hydroxyhexanoyl-[acp] <=> NADPH + 3-Oxohexanoyl-[acp] in the cytosol. (3R)-3-Hydroxyhexanoyl-[acyl-carrier-protein]:NADP+ oxidoreductase (EC 1.1.1.100, 2.3.1.85, 2.3.1.86), encoded by AB182_RS25535 and AB182_RS11645 and AB182_RS11560 and AB182_RS09555 and AB182_RS14520 and AB182_RS28775 and AB182_RS08360 and AB182_RS28195.
- Acetyl-CoA + ACP <=> CoA + Acetyl-ACP in the cytosol. acetyl-CoA:[acyl-carrier-protein] S-acetyltransferase (EC 2.3.1.179, 2.3.1.180, 2.3.1.38), encoded by AB182_RS09565 and AB182_RS20715 and AB182_RS09545.
- Malonyl-acyl-carrierprotein- + Acetyl-ACP => CO2 + Acetoacetyl-ACP + ACP in the cytosol. Acyl-[acyl-carrier-protein]:malonyl-[acyl-carrier-protein] C-acyltransferase (decarboxylating) (EC 2.3.1.179, 2.3.1.180, 2.3.1.41), encoded by (AB182_RS09565 and AB182_RS20715 and AB182_RS09545) or AB182_RS06730.
- NADP + (R)-3-Hydroxybutanoyl-[acyl-carrier protein] <=> NADPH + Acetoacetyl-ACP in the cytosol. (3R)-3-Hydroxybutanoyl-[acyl-carrier protein]:NADP+ oxidoreductase (EC 1.1.1.100, 2.3.1.85, 2.3.1.86), encoded by AB182_RS11645 and AB182_RS11560 and AB182_RS28195 and AB182_RS09555 and AB182_RS14520 and AB182_RS28775 and AB182_RS08360 and AB182_RS25535.
- H2O + 2 NADP + CO2 + Myristoyl-ACP + ACP => 2 NADPH + 2 H+ + Dodecanoyl-ACP + Malonyl-acyl-carrierprotein- in the cytosol. fatty-acyl-ACP synthase (n-C14:0ACP), mitochondrial, no gene assigned.
- H+ + Hexanoyl-ACP + Malonyl-acyl-carrierprotein- => CO2 + 3-oxooctanoyl-acp + ACP in the cytosol. hexanoyl-[acyl-carrier protein]:malonyl-[acyl-carrier-protein] C-acyltransferase (decarboxylating) (EC 2.3.1.179, 2.3.1.180, 2.3.1.41), encoded by (AB182_RS09565 and AB182_RS20715 and AB182_RS09545) or AB182_RS06730.
- NADP + (R)-3-Hydroxyoctanoyl-[acyl-carrier protein] <=> NADPH + H+ + 3-oxooctanoyl-acp in the cytosol. (3R)-3-Hydroxyoctanoyl-[acyl-carrier-protein]:NADP+ oxidoreductase (EC 1.1.1.100, 2.3.1.85, 2.3.1.86), encoded by AB182_RS11645 and AB182_RS11560 and AB182_RS28195 and AB182_RS09555 and AB182_RS14520 and AB182_RS28775 and AB182_RS08360 and AB182_RS25535.
- Decanoyl-ACP + Malonyl-acyl-carrierprotein- => CO2 + 3-oxododecanoyl-acp + ACP in the cytosol. Decanoyl-[acyl-carrier protein]:malonyl-[acyl-carrier-protein] C-acyltransferase (decarboxylating) (EC 2.3.1.179, 2.3.1.180, 2.3.1.41), encoded by (AB182_RS09565 and AB182_RS20715 and AB182_RS09545) or AB182_RS06730.
- NADP + D-3-Hydroxydodecanoyl-[acp] <=> NADPH + 3-oxododecanoyl-acp in the cytosol. (3R)-3-Hydroxydodecanoyl-[acyl-carrier-protein]:NADP+ oxidoreductase (EC 1.1.1.100, 2.3.1.85, 2.3.1.86), encoded by AB182_RS11645 and AB182_RS11560 and AB182_RS28195 and AB182_RS09555 and AB182_RS14520 and AB182_RS28775 and AB182_RS08360 and AB182_RS25535.
- Myristoyl-ACP + Malonyl-acyl-carrierprotein- => CO2 + 3-oxohexadecanoyl-acp + ACP in the cytosol. Tetradecanoyl-[acyl-carrier protein]:malonyl-[acyl-carrier-protein] C-acyltransferase (decarboxylating) (EC 2.3.1.179, 2.3.1.180, 2.3.1.41), encoded by (AB182_RS09565 and AB182_RS20715 and AB182_RS09545) or AB182_RS06730.
- NADP + R-3-hydroxypalmitoyl-acyl-carrierprotein- <=> NADPH + 3-oxohexadecanoyl-acp in the cytosol. (3R)-3-Hydroxypalmitoyl-[acyl-carrier-protein]:NADP+ oxidoreductase (EC 1.1.1.100, 2.3.1.85, 2.3.1.86), encoded by AB182_RS25535 and AB182_RS11645 and AB182_RS11560 and AB182_RS09555 and AB182_RS14520 and AB182_RS28775 and AB182_RS08360 and AB182_RS28195.
- Octanoyl-ACP + Malonyl-acyl-carrierprotein- => CO2 + 3-oxodecanoyl-acp + ACP in the cytosol. Octanoyl-[acyl-carrier protein]:malonyl-[acyl-carrier-protein] C-acyltransferase (decarboxylating) (EC 2.3.1.179, 2.3.1.180, 2.3.1.41), encoded by (AB182_RS09565 and AB182_RS20715 and AB182_RS09545) or AB182_RS06730.
- NADP + (R)-3-Hydroxydecanoyl-[acyl-carrier protein] <=> NADPH + H+ + 3-oxodecanoyl-acp in the cytosol. (3R)-3-Hydroxydecanoyl-[acyl-carrier-protein]:NADP+ oxidoreductase (EC 1.1.1.100, 2.3.1.85, 2.3.1.86), encoded by AB182_RS11645 and AB182_RS11560 and AB182_RS28195 and AB182_RS09555 and AB182_RS14520 and AB182_RS28775 and AB182_RS08360 and AB182_RS25535.
- NADH + 2 H+ + (2E)-Decenoyl-[acp] => NAD + Decanoyl-ACP in the cytosol. Decanoyl-[acyl-carrier protein]:malonyl-CoA C-acyltransferase(decarboxylating, oxoacyl- and enoyl-reducing) (EC 1.3.1.9, 2.3.1.86), encoded by AB182_RS13005.
- NADH + 2 H+ + But-2-enoyl-[acyl-carrier protein] => NAD + Butyryl-ACP in the cytosol. Butyryl-[acyl-carrier protein]:malonyl-CoA C-acyltransferase(decarboxylating, oxoacyl- and enoyl-reducing) (EC 1.3.1.9, 2.3.1.86), encoded by AB182_RS13005.
- NADH + H+ + (2E)-Octadecenoyl-[acp] <=> NAD + Stearoyl-[acyl-carrier protein] in the cytosol. rxn07579 (EC 1.3.1.-, 1.3.1.9), encoded by AB182_RS13005.
- ATP + CoA + hexadecenoate => PPi + AMP + Hexadecenoyl-CoA in the cytosol. fatty-acid--CoA ligase (hexadecenoate), peroxisomal, encoded by AB182_RS15325.
- NADH + H+ + (2E)-Octenoyl-[acp] => NAD + Octanoyl-ACP in the cytosol. Octanoyl-[acyl-carrier protein]:malonyl-CoA C-acyltransferase(decarboxylating, oxoacyl- and enoyl-reducing) (EC 1.3.1.9, 2.3.1.86), encoded by AB182_RS13005.
- ATP + CoA + Palmitate => PPi + AMP + H+ + Palmitoyl-CoA in the cytosol. Palmitate:CoA ligase (AMP-forming) (EC 6.2.1.3), encoded by AB182_RS15325.
- NADH + H+ + (2E)-Hexadecenoyl-[acp] => NAD + hexadecanoyl-acp in the cytosol. Hexadecanoyl-[acyl-carrier protein]:malonyl-CoA C-acyltransferase(decarboxylating, oxoacyl- and enoyl-reducing) (EC 1.3.1.9, 2.3.1.86), encoded by AB182_RS13005.
- NADH + 2 H+ + (2E)-Tetradecenoyl-[acp] => NAD + Myristoyl-ACP in the cytosol. Tetradecanoyl-[acyl-carrier protein]:malonyl-CoA C-acyltransferase(decarboxylating, oxoacyl- and enoyl-reducing) (EC 1.3.1.9, 2.3.1.86), encoded by AB182_RS13005.
- NADH + H+ + (2E)-Hexenoyl-[acp] => NAD + Hexanoyl-ACP in the cytosol. Hexanoyl-[acyl-carrier protein]:malonyl-CoA C-acyltransferase(decarboxylating, oxoacyl- and enoyl-reducing) (EC 1.3.1.9, 2.3.1.86), encoded by AB182_RS13005.